One subsystem of AGORA2 Lachnospiraceae nov ERR1022351, a genome-scale metabolic model of Lachnospiraceae nov ERR1022351, version 2.01: 10 reactions and 9 genes.
Reactions are grouped by the subsystem they have in other AGORA2 strains.

1. acyl-carrier protein synthase, EC 2.7.8.7
   apoprotein + CoA → acyl carrier protein + H+ + adenosine 3,5-bismonophosphate(4-)  (cytoplasm)
   MetaNetX MNXR81542

2. 3-methyl-2-oxobutanoate hydroxymethyltransferase, EC 2.1.2.11
   3-methyl-2-oxobutanoate + H2O + 5,10-Methylenetetrahydrofolate → 2-Dehydropantoate + 5,6,7,8-Tetrahydrofolate  (cytoplasm)
   Genes: ERR1022351.contigs.RAST.CDS.719
   MetaNetX MNXR3626

3. 2 dehydropantoate 2 reductase, EC 1.1.1.169
   2-Dehydropantoate + H+ + NADPH ⇌ NADP+ + (R)-Pantoate  (cytoplasm)
   Genes: ERR1022351.contigs.RAST.CDS.2690 or ERR1022351.contigs.RAST.CDS.3131 or ERR1022351.contigs.RAST.CDS.671
   MetaNetX MNXR1788

4. pantothenate synthase, EC 6.3.2.1
   beta-alanine + ATP + (R)-Pantoate → AMP + H+ + (R)-Pantothenate + Diphosphate  (cytoplasm)
   Genes: ERR1022351.contigs.RAST.CDS.718
   MetaNetX MNXR4088

5. Pantothenate Kinase, EC 2.7.1.33
   ATP + (R)-Pantothenate → D-4-Phosphopantothenate + ADP + H+  (cytoplasm)
   Genes: ERR1022351.contigs.RAST.CDS.643
   Rhea 16376; KEGG R03018; MetaNetX MNXR103050

6. Phosphopantothenate-Cysteine Ligase, EC 6.3.2.-, 6.3.2.5
   D-4-Phosphopantothenate + ATP + L-cysteine → N-((R)-4-Phosphopantothenoyl)-L-cysteine + AMP + H+ + Diphosphate  (cytoplasm)
   Genes: ERR1022351.contigs.RAST.CDS.716
   Rhea 25159; KEGG R04230; MetaNetX MNXR103120

7. Phosphopantothenoylcysteine Decarboxylase, EC 4.1.1.36
   N-((R)-4-Phosphopantothenoyl)-L-cysteine + H+ → CO2 + Pantetheine 4-phosphate  (cytoplasm)
   Genes: ERR1022351.contigs.RAST.CDS.716 and ERR1022351.contigs.RAST.CDS.716
   Rhea 16796; KEGG R03269; MetaNetX MNXR103098

8. Phosphopantetheine Adenylyltransferase (Ec 2.7.7.3)
   ATP + H+ + Pantetheine 4-phosphate → Dephospho-CoA + Diphosphate  (cytoplasm)
   Genes: ERR1022351.contigs.RAST.CDS.2733
   MetaNetX MNXR4514

9. Dephospho Coenzyme A Kinase, EC 2.7.1.24
   ATP + Dephospho-CoA → ADP + CoA + H+  (cytoplasm)
   Genes: ERR1022351.contigs.RAST.CDS.1487
   Rhea 18248; KEGG R00130; MetaNetX MNXR97762

10. (R)-4-Phosphopantothenate:L-Cysteine Ligase Ec:6.3.2.5
   D-4-Phosphopantothenate + CTP + L-cysteine → N-((R)-4-Phosphopantothenoyl)-L-cysteine + CMP + H+ + Diphosphate  (cytoplasm)
   Genes: ERR1022351.contigs.RAST.CDS.716
   MetaNetX MNXR4400

Subsystem: CoA synthesis